Organism: Spirodela polyrhiza
Source: MapMan bin assignment (PLAZA 5.0)

Genes assigned to this bin (2):
- Spipo19G0029800
- Spipo1G0010200

MapMan bin: RNA processing > pre-mRNA splicing > U2-type-intron-specific major spliceosome > U1 small nuclear ribonucleoprotein particle (snRNP) > accessory protein activities > pre-mRNA-processing protein (PRP39)
Identifier: 16.2.1.1.5.3
Parent bin: RNA processing > pre-mRNA splicing > U2-type-intron-specific major spliceosome > U1 small nuclear ribonucleoprotein particle (snRNP) > accessory protein activities
